5-phospho-alpha-D-ribose 1-diphosphate biosynthesis in Nycticryphes semicollaris

Class: Metabolic intermediate biosynthesis. Proteins placed by automatic annotation (unreviewed entries).

Sub-pathway: 5-phospho-alpha-D-ribose 1-diphosphate from D-ribose 5-phosphate (route I)
Step 1 of 1: ribose-phosphate diphosphokinase (EC 2.7.6.1). Genes: Prps2 (NYCSEM_R13093, A0A7L1I7V6)
  D-ribose 5-phosphate + ATP = 5-phospho-alpha-D-ribose 1-diphosphate + AMP + H(+) [RHEA:15609]
